Pentose phosphate pathway in Dechloromonas denitrificans

Class: Carbohydrate degradation. Proteins placed by automatic annotation (unreviewed entries).

Sub-pathway: D-ribose 5-phosphate from D-ribulose 5-phosphate (non-oxidative stage)
Step 1 of 1: ribose-5-phosphate isomerase (EC 5.3.1.6). Genes: rpiA (AT959_16325, A0A133XEW8)
  aldehydo-D-ribose 5-phosphate = D-ribulose 5-phosphate [RHEA:14657]

Sub-pathway: D-glyceraldehyde 3-phosphate and beta-D-fructose 6-phosphate from D-ribose 5-phosphate and D-xylulose 5-phosphate (non-oxidative stage)
Step 2 of 3: transaldolase (EC 2.2.1.2). Genes: tal (AT959_02345, A0A133XNN9)
  D-sedoheptulose 7-phosphate + D-glyceraldehyde 3-phosphate = D-erythrose 4-phosphate + beta-D-fructose 6-phosphate [RHEA:17053]

Sub-pathway: D-ribulose 5-phosphate from D-glucose 6-phosphate (oxidative stage)
Step 1 of 3: glucose-6-phosphate dehydrogenase (NADP(+)) (EC 1.1.1.49); glucose-6-phosphate dehydrogenase [NAD(P)(+)] (EC 1.1.1.363). Genes: zwf (AT959_05430, A0A133XLF8)
  D-glucose 6-phosphate + NADP(+) = 6-phospho-D-glucono-1,5-lactone + NADPH + H(+) [RHEA:15841]
Step 2 of 3: 6-phosphogluconolactonase (EC 3.1.1.31). Genes: pgl (AT959_05435, A0A133XLH4)
  6-phospho-D-glucono-1,5-lactone + H2O = 6-phospho-D-gluconate + H(+) [RHEA:12556]
Step 3 of 3: phosphogluconate dehydrogenase (NADP(+)-dependent, decarboxylating) (EC 1.1.1.44). Genes: AT959_05425 (A0A133XLZ0)
  6-phospho-D-gluconate + NADP(+) = D-ribulose 5-phosphate + CO2 + NADPH [RHEA:10116]
